Photosynthesis > photophosphorylation > photosystem I > LHC-I complex > component LHCa6
Zostera marina, MapMan bin assignment (PLAZA 5.0)

Identifier: 1.1.4.1.6
Parent bin: Photosynthesis > photophosphorylation > photosystem I > LHC-I complex

Genes assigned to this bin (1):
- Zosma01g09970
